# Naphthalene degradation - Marinomonas rhizomae
KEGG pathway mrhi00626
Organism: Marinomonas rhizomae (Prokaryotes > Bacteria > other Gammaproteobacteria > Marinomonas)
Genes are placed on KEGG's reference pathway by orthology. The organism may not use every step.
Only part of this genome's gene assignments is listed here.
Class: Metabolism > Xenobiotics biodegradation and metabolism

Reactions
  1-Hydroxymethylnaphthalene => 1-Naphthaldehyde. 1-Hydroxymethylnaphthalene + NAD+ <=> 1-Naphthaldehyde + NADH + H+ (R06917, EC 1.1.1.1). Catalysed by alcohol dehydrogenase, propanol-preferring: adhP (KDW99_10235).
  (2-Naphthyl)methanol => 2-Naphthaldehyde. (2-Naphthyl)methanol + NAD+ <=> 2-Naphthaldehyde + NADH + H+ (R06927, EC 1.1.1.1). Catalysed by alcohol dehydrogenase, propanol-preferring: adhP.
